Organism: Arabidopsis thaliana
Source: MapMan bin assignment (PLAZA 5.0)

Genes assigned to this bin (4):
AT4G26190 AT3G29760 AT2G36550 AT2G36540

MapMan bin: Protein modification > phosphorylation > protein aspartate phosphatase superfamily > FCP phosphatase families > subcluster I phosphatase
Identifier: 18.4.26.1.7
Parent bin: Protein modification > phosphorylation > protein aspartate phosphatase superfamily > FCP phosphatase families
